Pathway: Tyrosine metabolism - Citrobacter enshiensis
KEGG pathway cens00350
Organism: Citrobacter enshiensis (Prokaryotes > Bacteria > Enterobacteria > Citrobacter)
The steps and any description are KEGG's general ones. This genome's genes are matched to them by orthology.
Class: Metabolism > Amino acid metabolism

## Reactions
  L-Tyrosine <=> 3-(4-Hydroxyphenyl)pyruvate. L-Tyrosine + 2-Oxoglutarate <=> 3-(4-Hydroxyphenyl)pyruvate + L-Glutamate (R00734, EC 2.6.1.1, 2.6.1.57). Catalysed by aspartate aminotransferase: aspC (P2W74_14825); aromatic-amino-acid transaminase: tyrB (P2W74_21475).
  5-Carboxymethyl-2-hydroxymuconate <=> 5-Carboxy-2-oxohept-3-enedioate (R04379, EC 5.3.3.10). Catalysed by 5-carboxymethyl-2-hydroxymuconate isomerase: P2W74_19875.
  3,4-Dihydroxyphenylacetaldehyde => 3,4-Dihydroxyphenylacetate. 3,4-Dihydroxyphenylacetaldehyde + NAD+ + H2O <=> 3,4-Dihydroxyphenylacetate + NADH + H+ (R03300, EC 1.2.1.39). Catalysed by phenylacetaldehyde dehydrogenase: P2W74_05335, P2W74_11545.
  L-Tyrosine <=> Phenol. L-Tyrosine + H2O <=> Phenol + Pyruvate + Ammonia (R00728, EC 4.1.99.2). Catalysed by tyrosine phenol-lyase: P2W74_20015.
  Tyramine => 4-Hydroxyphenylacetaldehyde. Tyramine + H2O + Oxygen <=> 4-Hydroxyphenylacetaldehyde + Ammonia + Hydrogen peroxide (R02382, EC 1.4.3.21). Catalysed by primary-amine oxidase: tynA (P2W74_11550).
  4-Hydroxyphenylacetaldehyde <=> 4-Hydroxyphenylacetate. 4-Hydroxyphenylacetaldehyde + NAD+ + H2O <=> 4-Hydroxyphenylacetate + NADH + H+ (R02695, EC 1.2.1.39). Catalysed by phenylacetaldehyde dehydrogenase: P2W74_05335, P2W74_11545.
  4-Hydroxyphenylacetate => 3,4-Dihydroxyphenylacetate. 4-Hydroxyphenylacetate + Oxygen + NADH + H+ <=> 3,4-Dihydroxyphenylacetate + NAD+ + H2O (R02698, EC 1.14.14.9). Catalysed by 4-hydroxyphenylacetate 3-monooxygenase: hpaB (P2W74_19905); flavin reductase (NADH): P2W74_19910.
  Succinate semialdehyde => Succinate. Succinate semialdehyde + NAD+ + H2O <=> Succinate + NADH + H+ (R00713, EC 1.2.1.16). Catalysed by succinate-semialdehyde dehydrogenase / glutarate-semialdehyde dehydrogenase: gabD (P2W74_05295), P2W74_13730.
  Succinate semialdehyde => Succinate. Succinate semialdehyde + NADP+ + H2O <=> Succinate + NADPH + H+ (R00714, EC 1.2.1.16, 1.2.1.79). Catalysed by succinate-semialdehyde dehydrogenase / glutarate-semialdehyde dehydrogenase: gabD, P2W74_13730.
  Dopamine => 3,4-Dihydroxyphenylacetaldehyde. Dopamine + H2O + Oxygen <=> 3,4-Dihydroxyphenylacetaldehyde + Ammonia + Hydrogen peroxide (R04300, EC 1.4.3.21). Catalysed by primary-amine oxidase: tynA.
  3-Hydroxyphenylacetate => 3,4-Dihydroxyphenylacetate. 3-Hydroxyphenylacetate + Oxygen + NADH + H+ <=> 3,4-Dihydroxyphenylacetate + NAD+ + H2O (R03299, EC 1.14.14.9). Catalysed by 4-hydroxyphenylacetate 3-monooxygenase: hpaB; flavin reductase (NADH): P2W74_19910.
  3,4-Dihydroxyphenylethyleneglycol <=> 3,4-Dihydroxymandelaldehyde. 3,4-Dihydroxyphenylethyleneglycol + NAD+ <=> 3,4-Dihydroxymandelaldehyde + NADH + H+ (R04880, EC 1.1.1.1). Catalysed by alcohol dehydrogenase: fucO (P2W74_22450); S-(hydroxymethyl)glutathione dehydrogenase / alcohol dehydrogenase: P2W74_11750; acetaldehyde dehydrogenase / alcohol dehydrogenase: adhE (P2W74_10640); alcohol dehydrogenase, propanol-preferring: adhP (P2W74_12070); alcohol dehydrogenase: yiaY (P2W74_00605), fucO (P2W74_22450).
